EMBL GEMs Arhodomonas aquaeolei DSM 8974: Glycerophospholipid metabolism
Organism: Arhodomonas aquaeolei DSM 8974
145 reactions and 20 genes.
The model file names no subsystems; reactions are grouped by the subsystem or pathway that their identifiers have in BiGG, VMH, KEGG or MetaCyc, so a group may be only a fragment of its pathway.

1. Acyl-(acyl carrier protein):phosphate acyltransferase (C12:0)
   Dodecanoyl-ACP (n-C12:0ACP) + H+ + Phosphate → Acyl carrier protein + Dodecanoly-phosphate (n-C12:0)  (cytosol)
   Genes: WP_018716767.1 or (WP_018716763.1 and WP_018716767.1)

2. Acyl-phosphate:glycerol-3-phosphate acyltransferase (C12:0)
   Dodecanoly-phosphate (n-C12:0) + Glycerol 3-phosphate → 1-dodecanoyl-sn-glycerol 3-phosphate + H+ + Phosphate  (cytosol)
   Genes: WP_018718651.1

3. 1-tetradecanoyl-sn-glycerol 3-phosphate O-acyltransferase (n-C12:0), EC 2.3.1.51
   1-dodecanoyl-sn-glycerol 3-phosphate + Dodecanoyl-ACP (n-C12:0ACP) → Acyl carrier protein + 1,2-didodecanoyl-sn-glycerol 3-phosphate  (cytosol)
   Genes: WP_018717445.1

4. CDP-diacylglycerol synthetase (n-C12:0), EC 2.7.7.41
   CTP + H+ + 1,2-didodecanoyl-sn-glycerol 3-phosphate → CDP-1,2-didodecanoylglycerol + Diphosphate  (cytosol)
   Genes: WP_040409460.1

5. Phosphatidylglycerol synthase (n-C12:0), EC 2.7.8.5
   CDP-1,2-didodecanoylglycerol + Glycerol 3-phosphate → CMP + H+ + Phosphatidylglycerophosphate (didodecanoyl, n-C12:0)  (cytosol)
   Genes: WP_018719521.1

6. Phosphatidylglycerol phosphate phosphatase (n-C14:0), EC 3.1.3.27
   H2O + Phosphatidylglycerophosphate (didodecanoyl, n-C12:0) → Phosphatidylglycerol (didodecanoyl, n-C12:0) + Phosphate  (cytosol)
   Genes: WP_018716343.1 or WP_018719740.1

7. Phosphatidylserine syntase (n-C12:0), EC 2.7.8.8
   CDP-1,2-didodecanoylglycerol + L-Serine → CMP + H+ + Phosphatidylserine (didodecanoyl, n-C12:0)  (cytosol)
   Genes: WP_018719017.1

8. Phosphatidylserine decarboxylase (n-C12:0), EC 4.1.1.65
   H+ + Phosphatidylserine (didodecanoyl, n-C12:0) → CO2 + Phosphatidylethanolamine (didodecanoyl, n-C12:0)  (cytosol)
   Genes: WP_018716966.1

9. Phosphatidate phosphatase (n-C12:0)
   H2O + 1,2-didodecanoyl-sn-glycerol 3-phosphate → 1,2-Diacyl-sn-glycerol (didodecanoyl, n-C12:0) + Phosphate  (cytosol)
   Genes: WP_018719740.1

10. Diacylglycerol kinase (n-C12:0)
   1,2-Diacyl-sn-glycerol (didodecanoyl, n-C12:0) + ATP → ADP + H+ + 1,2-didodecanoyl-sn-glycerol 3-phosphate  (cytosol)
   Genes: WP_018717122.1 or WP_018719585.1

11. Acyl-(acyl carrier protein):phosphate acyltransferase (C14:0)
   H+ + Myristoyl-ACP (n-C14:0ACP) + Phosphate → Acyl carrier protein + Tetradecanoyl-phosphate (n-C14:0)  (cytosol)
   Genes: WP_018716767.1 or (WP_018716763.1 and WP_018716767.1)

12. Acyl-phosphate:glycerol-3-phosphate acyltransferase (C14:0)
   Glycerol 3-phosphate + Tetradecanoyl-phosphate (n-C14:0) → 1-tetradecanoyl-sn-glycerol 3-phosphate + H+ + Phosphate  (cytosol)
   Genes: WP_018718651.1

13. 1-tetradecanoyl-sn-glycerol 3-phosphate O-acyltransferase (n-C14:0), EC 2.3.1.51
   1-tetradecanoyl-sn-glycerol 3-phosphate + Myristoyl-ACP (n-C14:0ACP) → Acyl carrier protein + 1,2-ditetradecanoyl-sn-glycerol 3-phosphate  (cytosol)
   Genes: WP_018717445.1

14. CDP-diacylglycerol synthetase (n-C14:0), EC 2.7.7.41
   CTP + H+ + 1,2-ditetradecanoyl-sn-glycerol 3-phosphate → CDP-1,2-ditetradecanoylglycerol + Diphosphate  (cytosol)
   Genes: WP_040409460.1

15. Phosphatidylglycerol synthase (n-C14:0)
   CDP-1,2-ditetradecanoylglycerol + Glycerol 3-phosphate → CMP + H+ + Phosphatidylglycerophosphate (ditetradecanoyl, n-C14:0)  (cytosol)

16. Phosphatidylglycerol phosphate phosphatase (n-C14:0)
   H2O + Phosphatidylglycerophosphate (ditetradecanoyl, n-C14:0) → Phosphatidylglycerol (ditetradecanoyl, n-C14:0) + Phosphate  (cytosol)
   Genes: WP_018716343.1 or WP_018719740.1

17. Phosphatidylserine syntase (n-C14:0)
   CDP-1,2-ditetradecanoylglycerol + L-Serine → CMP + H+ + Phosphatidylserine (ditetradecanoyl, n-C14:0)  (cytosol)

18. Phosphatidylserine decarboxylase (n-C14:0)
   H+ + Phosphatidylserine (ditetradecanoyl, n-C14:0) → CO2 + Phosphatidylethanolamine (ditetradecanoyl, n-C14:0)  (cytosol)
   Genes: WP_018716966.1

19. Phosphatidate phosphatase (n-C14:0)
   H2O + 1,2-ditetradecanoyl-sn-glycerol 3-phosphate → 1,2-Diacyl-sn-glycerol (ditetradecanoyl, n-C14:0) + Phosphate  (cytosol)
   Genes: WP_018719740.1

20. Diacylglycerol kinase (n-C14:0)
   1,2-Diacyl-sn-glycerol (ditetradecanoyl, n-C14:0) + ATP → ADP + H+ + 1,2-ditetradecanoyl-sn-glycerol 3-phosphate  (cytosol)
   Genes: WP_018717122.1 or WP_018719585.1

21. Acylphosphatase (C14:0)
   H2O + Tetradecanoyl-phosphate (n-C14:0) → 2 H+ + Phosphate + Tetradecanoate (n-C14:0)  (cytosol)
   Genes: WP_018719007.1

22. Acyl-(acyl carrier protein):phosphate acyltransferase (C14:1)
   H+ + Phosphate + Cis-tetradec-7-enoyl-[acyl-carrier protein] (n-C14:1) → Acyl carrier protein + Tetradecanoyl-phosphate (n-C14:1)  (cytosol)
   Genes: WP_018716767.1 or (WP_018716763.1 and WP_018716767.1)

23. Acyl-phosphate:glycerol-3-phosphate acyltransferase (C14:1)
   Glycerol 3-phosphate + Tetradecanoyl-phosphate (n-C14:1) → 1-tetradec-7-enoyl-sn-glycerol 3-phosphate + H+ + Phosphate  (cytosol)
   Genes: WP_018718651.1

24. 1-tetradec-7-enoyl-sn-glycerol 3-phosphate O-acyltransferase (n-C14:1), EC 2.3.1.51
   1-tetradec-7-enoyl-sn-glycerol 3-phosphate + Cis-tetradec-7-enoyl-[acyl-carrier protein] (n-C14:1) → Acyl carrier protein + 1,2-ditetradec-7-enoyl-sn-glycerol 3-phosphate  (cytosol)
   Genes: WP_018717445.1

25. CDP-diacylglycerol synthetase (n-C14:1), EC 2.7.7.41
   CTP + H+ + 1,2-ditetradec-7-enoyl-sn-glycerol 3-phosphate → CDP-1,2-ditetradec-7-enoylglycerol + Diphosphate  (cytosol)
   Genes: WP_040409460.1

26. Phosphatidylglycerol synthase (n-C14:1)
   CDP-1,2-ditetradec-7-enoylglycerol + Glycerol 3-phosphate → CMP + H+ + Phosphatidylglycerophosphate (ditetradec-7-enoyl, n-C14:1)  (cytosol)

27. Phosphatidylglycerol phosphate phosphatase (n-C14:1)
   H2O + Phosphatidylglycerophosphate (ditetradec-7-enoyl, n-C14:1) → Phosphatidylglycerol (ditetradec-7-enoyl, n-C14:1) + Phosphate  (cytosol)
   Genes: WP_018716343.1 or WP_018719740.1

28. Phosphatidylserine syntase (n-C14:1)
   CDP-1,2-ditetradec-7-enoylglycerol + L-Serine → CMP + H+ + Phosphatidylserine (ditetradec-7-enoyl, n-C14:1)  (cytosol)

29. Phosphatidylserine decarboxylase (n-C14:1)
   H+ + Phosphatidylserine (ditetradec-7-enoyl, n-C14:1) → CO2 + Phosphatidylethanolamine (ditetradec-7-enoyl, n-C14:1)  (cytosol)
   Genes: WP_018716966.1

30. Phosphatidate phosphatase (n-C14:1)
   H2O + 1,2-ditetradec-7-enoyl-sn-glycerol 3-phosphate → 1,2-Diacyl-sn-glycerol (ditetradec-7-enoyl, n-C14:1) + Phosphate  (cytosol)
   Genes: WP_018719740.1

31. Diacylglycerol kinase (n-C14:1)
   1,2-Diacyl-sn-glycerol (ditetradec-7-enoyl, n-C14:1) + ATP → ADP + H+ + 1,2-ditetradec-7-enoyl-sn-glycerol 3-phosphate  (cytosol)
   Genes: WP_018717122.1 or WP_018719585.1

32. Acyl-(acyl carrier protein):phosphate acyltransferase (C16:0)
   H+ + Palmitoyl-ACP (n-C16:0ACP) + Phosphate → Acyl carrier protein + Hexadecanoyl-phosphate (n-C16:0)  (cytosol)
   Genes: WP_018716767.1 or (WP_018716763.1 and WP_018716767.1)

33. Acyl-phosphate:glycerol-3-phosphate acyltransferase (C16:0)
   Glycerol 3-phosphate + Hexadecanoyl-phosphate (n-C16:0) → 1-hexadecanoyl-sn-glycerol 3-phosphate + H+ + Phosphate  (cytosol)
   Genes: WP_018718651.1

34. 1-hexadecanoyl-sn-glycerol 3-phosphate O-acyltransferase (n-C16:0), EC 2.3.1.51
   1-hexadecanoyl-sn-glycerol 3-phosphate + Palmitoyl-ACP (n-C16:0ACP) → Acyl carrier protein + 1,2-dihexadecanoyl-sn-glycerol 3-phosphate  (cytosol)
   Genes: WP_018717445.1 or WP_018719324.1

35. CDP-diacylglycerol synthetase (n-C16:0), EC 2.7.7.41
   CTP + H+ + 1,2-dihexadecanoyl-sn-glycerol 3-phosphate → CDP-1,2-dihexadecanoylglycerol + Diphosphate  (cytosol)
   Genes: WP_040409460.1

36. Phosphatidylglycerol synthase (n-C16:0), EC 2.7.8.5
   CDP-1,2-dihexadecanoylglycerol + Glycerol 3-phosphate → CMP + H+ + Phosphatidylglycerophosphate (dihexadecanoyl, n-C16:0)  (cytosol)
   Genes: WP_018719521.1

37. Phosphatidylglycerol phosphate phosphatase (n-C16:0), EC 3.1.3.27
   H2O + Phosphatidylglycerophosphate (dihexadecanoyl, n-C16:0) → Phosphatidylglycerol (dihexadecanoyl, n-C16:0) + Phosphate  (cytosol)
   Genes: WP_018716343.1 or WP_018719740.1

38. Phosphatidylserine syntase (n-C16:0), EC 2.7.8.8
   CDP-1,2-dihexadecanoylglycerol + L-Serine → CMP + H+ + Phosphatidylserine (dihexadecanoyl, n-C16:0)  (cytosol)
   Genes: WP_018719017.1

39. Phosphatidylserine decarboxylase (n-C16:0), EC 4.1.1.65
   H+ + Phosphatidylserine (dihexadecanoyl, n-C16:0) → CO2 + Phosphatidylethanolamine (dihexadecanoyl, n-C16:0)  (cytosol)
   Genes: WP_018716966.1

40. Phosphatidate phosphatase (n-C16:0), EC 3.1.3.4
   H2O + 1,2-dihexadecanoyl-sn-glycerol 3-phosphate → 1,2-Diacyl-sn-glycerol (dihexadecanoyl, n-C16:0) + Phosphate  (cytosol)
   Genes: WP_018719740.1

41. Diacylglycerol kinase (n-C16:0), EC 2.7.1.107
   1,2-Diacyl-sn-glycerol (dihexadecanoyl, n-C16:0) + ATP → ADP + H+ + 1,2-dihexadecanoyl-sn-glycerol 3-phosphate  (cytosol)
   Genes: WP_018717122.1 or WP_018719585.1

42. Acylphosphatase (C16:0)
   H2O + Hexadecanoyl-phosphate (n-C16:0) → 2 H+ + Hexadecanoate (n-C16:0) + Phosphate  (cytosol)
   Genes: WP_018719007.1

43. Acyl-(acyl carrier protein):phosphate acyltransferase (C16:1)
   H+ + Cis-hexadec-9-enoyl-[acyl-carrier protein] (n-C16:1) + Phosphate → Acyl carrier protein + Hexadecanoyl-phosphate (n-C16:1)  (cytosol)
   Genes: WP_018716767.1 or (WP_018716763.1 and WP_018716767.1)

44. Acyl-phosphate:glycerol-3-phosphate acyltransferase (C16:1)
   Glycerol 3-phosphate + Hexadecanoyl-phosphate (n-C16:1) → 1-hexadec-9-enoyl-sn-glycerol 3-phosphate + H+ + Phosphate  (cytosol)
   Genes: WP_018718651.1

45. 1-hexadec-7-enoyl-sn-glycerol 3-phosphate O-acyltransferase (n-C16:1), EC 2.3.1.51
   1-hexadec-9-enoyl-sn-glycerol 3-phosphate + Cis-hexadec-9-enoyl-[acyl-carrier protein] (n-C16:1) → Acyl carrier protein + 1,2-dihexadec-9-enoyl-sn-glycerol 3-phosphate  (cytosol)
   Genes: WP_018717445.1

46. CDP-diacylglycerol synthetase (n-C16:1), EC 2.7.7.41
   CTP + H+ + 1,2-dihexadec-9-enoyl-sn-glycerol 3-phosphate → CDP-1,2-dihexadec-9-enoylglycerol + Diphosphate  (cytosol)
   Genes: WP_040409460.1

47. Phosphatidylglycerol synthase (n-C16:1), EC 2.7.8.5
   CDP-1,2-dihexadec-9-enoylglycerol + Glycerol 3-phosphate → CMP + H+ + Phosphatidylglycerophosphate (dihexadec-9-enoyl, n-C16:1)  (cytosol)
   Genes: WP_018719521.1

48. Phosphatidylglycerol phosphate phosphatase (n-C16:1), EC 3.1.3.27
   H2O + Phosphatidylglycerophosphate (dihexadec-9-enoyl, n-C16:1) → Phosphatidylglycerol (dihexadec-9-enoyl, n-C16:1) + Phosphate  (cytosol)
   Genes: WP_018716343.1 or WP_018719740.1

49. Phosphatidylserine syntase (n-C16:1), EC 2.7.8.8
   CDP-1,2-dihexadec-9-enoylglycerol + L-Serine → CMP + H+ + Phosphatidylserine (dihexadec-9-enoyl, n-C16:1)  (cytosol)
   Genes: WP_018719017.1

50. Phosphatidylserine decarboxylase (n-C16:1), EC 4.1.1.65
   H+ + Phosphatidylserine (dihexadec-9-enoyl, n-C16:1) → CO2 + Phosphatidylethanolamine (dihexadec-9enoyl, n-C16:1)  (cytosol)
   Genes: WP_018716966.1

51. Phosphatidate phosphatase (n-C16:1)
   H2O + 1,2-dihexadec-9-enoyl-sn-glycerol 3-phosphate → 1,2-Diacyl-sn-glycerol (dihexadec-9-enoyl, n-C16:1) + Phosphate  (cytosol)
   Genes: WP_018719740.1

52. Diacylglycerol kinase (n-C16:1)
   1,2-Diacyl-sn-glycerol (dihexadec-9-enoyl, n-C16:1) + ATP → ADP + H+ + 1,2-dihexadec-9-enoyl-sn-glycerol 3-phosphate  (cytosol)
   Genes: WP_018717122.1 or WP_018719585.1

53. Acylphosphatase (C16:1)
   H2O + Hexadecanoyl-phosphate (n-C16:1) → 2 H+ + Hexadecenoate (n-C16:1) + Phosphate  (cytosol)
   Genes: WP_018719007.1

54. Acyl-(acyl carrier protein):phosphate acyltransferase (C18:0)
   H+ + Octadecanoyl-ACP (n-C18:0ACP) + Phosphate → Acyl carrier protein + Octadecanoyl-phosphate (n-C18:0)  (cytosol)
   Genes: WP_018716767.1 or (WP_018716763.1 and WP_018716767.1)

55. Acyl-phosphate:glycerol-3-phosphate acyltransferase (C18:0)
   Glycerol 3-phosphate + Octadecanoyl-phosphate (n-C18:0) → 1-octadecanoyl-sn-glycerol 3-phosphate + H+ + Phosphate  (cytosol)
   Genes: WP_018718651.1

56. 1-octadecanoyl-sn-glycerol 3-phosphate O-acyltransferase (n-C18:0), EC 2.3.1.51
   1-octadecanoyl-sn-glycerol 3-phosphate + Octadecanoyl-ACP (n-C18:0ACP) → Acyl carrier protein + 1,2-dioctadecanoyl-sn-glycerol 3-phosphate  (cytosol)
   Genes: WP_018717445.1

57. CDP-diacylglycerol synthetase (n-C18:0), EC 2.7.7.41
   CTP + H+ + 1,2-dioctadecanoyl-sn-glycerol 3-phosphate → CDP-1,2-dioctadecanoylglycerol + Diphosphate  (cytosol)
   Genes: WP_040409460.1

58. Phosphatidylglycerol synthase (n-C18:0), EC 2.7.8.5
   CDP-1,2-dioctadecanoylglycerol + Glycerol 3-phosphate → CMP + H+ + Phosphatidylglycerophosphate (dioctadecanoyl, n-C18:0)  (cytosol)
   Genes: WP_018719521.1

59. Phosphatidylglycerol phosphate phosphatase (n-C18:0), EC 3.1.3.27
   H2O + Phosphatidylglycerophosphate (dioctadecanoyl, n-C18:0) → Phosphatidylglycerol (dioctadecanoyl, n-C18:0) + Phosphate  (cytosol)
   Genes: WP_018716343.1 or WP_018719740.1

60. Phosphatidylserine syntase (n-C18:0), EC 2.7.8.8
   CDP-1,2-dioctadecanoylglycerol + L-Serine → CMP + H+ + Phosphatidylserine (dioctadecanoyl, n-C18:0)  (cytosol)
   Genes: WP_018719017.1

61. Phosphatidylserine decarboxylase (n-C18:0), EC 4.1.1.65
   H+ + Phosphatidylserine (dioctadecanoyl, n-C18:0) → CO2 + Phosphatidylethanolamine (dioctadecanoyl, n-C18:0)  (cytosol)
   Genes: WP_018716966.1

62. Phosphatidate phosphatase (n-C18:0)
   H2O + 1,2-dioctadecanoyl-sn-glycerol 3-phosphate → 1,2-Diacyl-sn-glycerol (dioctadecanoyl, n-C18:0) + Phosphate  (cytosol)
   Genes: WP_018719740.1

63. Diacylglycerol kinase (n-C18:0)
   1,2-Diacyl-sn-glycerol (dioctadecanoyl, n-C18:0) + ATP → ADP + H+ + 1,2-dioctadecanoyl-sn-glycerol 3-phosphate  (cytosol)
   Genes: WP_018717122.1 or WP_018719585.1

64. Acylphosphatase (C18:0)
   H2O + Octadecanoyl-phosphate (n-C18:0) → 2 H+ + Octadecanoate (n-C18:0) + Phosphate  (cytosol)
   Genes: WP_018719007.1

65. Acyl-(acyl carrier protein):phosphate acyltransferase (C18:1)
   H+ + Cis-octadec-11-enoyl-[acyl-carrier protein] (n-C18:1) + Phosphate → Acyl carrier protein + Octadecanoyl-phosphate (n-C18:1)  (cytosol)
   Genes: WP_018716767.1 or (WP_018716763.1 and WP_018716767.1)

66. Acyl-phosphate:glycerol-3-phosphate acyltransferase (C18:1)
   Glycerol 3-phosphate + Octadecanoyl-phosphate (n-C18:1) → 1-octadec-11-enoyl-sn-glycerol 3-phosphate + H+ + Phosphate  (cytosol)
   Genes: WP_018718651.1

67. 1-octadec-7-enoyl-sn-glycerol 3-phosphate O-acyltransferase (n-C18:1), EC 2.3.1.51
   1-octadec-11-enoyl-sn-glycerol 3-phosphate + Cis-octadec-11-enoyl-[acyl-carrier protein] (n-C18:1) → Acyl carrier protein + 1,2-dioctadec-11-enoyl-sn-glycerol 3-phosphate  (cytosol)
   Genes: WP_018717445.1

68. CDP-diacylglycerol synthetase (n-C18:1), EC 2.7.7.41
   CTP + H+ + 1,2-dioctadec-11-enoyl-sn-glycerol 3-phosphate → CDP-1,2-dioctadec-11-enoylglycerol + Diphosphate  (cytosol)
   Genes: WP_040409460.1

69. Phosphatidylglycerol synthase (n-C18:1), EC 2.7.8.5
   CDP-1,2-dioctadec-11-enoylglycerol + Glycerol 3-phosphate → CMP + H+ + Phosphatidylglycerophosphate (dioctadec-11-enoyl, n-C18:1)  (cytosol)
   Genes: WP_018719521.1

70. Phosphatidylglycerol phosphate phosphatase (n-C18:1), EC 3.1.3.27
   H2O + Phosphatidylglycerophosphate (dioctadec-11-enoyl, n-C18:1) → Phosphatidylglycerol (dioctadec-11-enoyl, n-C18:1) + Phosphate  (cytosol)
   Genes: WP_018716343.1 or WP_018719740.1

71. Phosphatidylserine syntase (n-C18:1), EC 2.7.8.8
   CDP-1,2-dioctadec-11-enoylglycerol + L-Serine → CMP + H+ + Phosphatidylserine (dioctadec-11-enoyl, n-C18:1)  (cytosol)
   Genes: WP_018719017.1

72. Phosphatidylserine decarboxylase (n-C18:1), EC 4.1.1.65
   H+ + Phosphatidylserine (dioctadec-11-enoyl, n-C18:1) → CO2 + Phosphatidylethanolamine (dioctadec-11-enoyl, n-C18:1)  (cytosol)
   Genes: WP_018716966.1

73. Phosphatidate phosphatase (n-C18:1)
   H2O + 1,2-dioctadec-11-enoyl-sn-glycerol 3-phosphate → 1,2-Diacyl-sn-glycerol (dioctadec-11-enoyl, n-C18:1) + Phosphate  (cytosol)
   Genes: WP_018719740.1

74. Diacylglycerol kinase (n-C18:1)
   1,2-Diacyl-sn-glycerol (dioctadec-11-enoyl, n-C18:1) + ATP → ADP + H+ + 1,2-dioctadec-11-enoyl-sn-glycerol 3-phosphate  (cytosol)
   Genes: WP_018717122.1 or WP_018719585.1

75. Acylphosphatase (C18:1)
   H2O + Octadecanoyl-phosphate (n-C18:1) → 2 H+ + Octadecenoate (n-C18:1) + Phosphate  (cytosol)
   Genes: WP_018719007.1

76. Glycerol-3-phosphate dehydrogenase (NADP), EC 1.1.1.94
   Dihydroxyacetone phosphate + H+ + Nicotinamide adenine dinucleotide phosphate - reduced → Glycerol 3-phosphate + Nicotinamide adenine dinucleotide phosphate  (cytosol)
   Genes: WP_018719741.1

77. Glycerophosphodiester phosphodiesterase (Glycerophosphocholine), EC 3.1.4.46
   Sn-Glycero-3-phosphocholine + H2O → Choline + Glycerol 3-phosphate + H+  (cytosol)
   Genes: WP_084594187.1

78. Glycerophosphodiester phosphodiesterase (Glycerophosphocholine), EC 3.1.4.46
   Sn-Glycero-3-phosphocholine + H2O → Choline + Glycerol 3-phosphate + H+  (periplasm)

79. Glycerophosphodiester phosphodiesterase (Glycerophosphoethanolamine), EC 3.1.4.46
   Sn-Glycero-3-phosphoethanolamine + H2O → Ethanolamine + Glycerol 3-phosphate + H+  (cytosol)
   Genes: WP_084594187.1

80. Glycerophosphodiester phosphodiesterase (Glycerophosphoserine), EC 3.1.4.46
   Glycerophosphoserine + H2O → Glycerol 3-phosphate + H+ + L-Serine  (cytosol)
   Genes: WP_084594187.1

81. Glycerophosphodiester phosphodiesterase (Glycerophosphoglycerol), EC 3.1.4.46
   Glycerophosphoglycerol + H2O → Glycerol + Glycerol 3-phosphate + H+  (cytosol)
   Genes: WP_084594187.1

82. Glycerophosphodiester phosphodiesterase (Glycerophosphoinositol), EC 3.1.4.44
   Sn-Glycero-3-phospho-1-inositol + H2O → Glycerol 3-phosphate + H+ + Myo-Inositol  (cytosol)
   Genes: WP_084594187.1

83. Phosphatidylglycerol phosphate phosphatase (periplasm, n-C14:0), EC 3.1.3.27
   H2O + Phosphatidylglycerophosphate (didodecanoyl, n-C12:0) → Phosphatidylglycerol (didodecanoyl, n-C12:0) + Phosphate  (periplasm)
   Genes: WP_018716343.1 or WP_018719740.1

84. Cardiolipin synthase (periplasmic, n-C12:0)
   2 Phosphatidylglycerol (didodecanoyl, n-C12:0) ⇌ Cardiolipin (tetradodecanoyl, n-C12:0) + Glycerol  (periplasm)
   Genes: WP_018718142.1 or WP_018719706.1

85. Cardiolipin hydrolase (periplasm, n-C12:0)
   Cardiolipin (tetradodecanoyl, n-C12:0) + H2O → H+ + 1,2-didodecanoyl-sn-glycerol 3-phosphate + Phosphatidylglycerol (didodecanoyl, n-C12:0)  (periplasm)

86. Phospholipase A2 (phosphatidate, n-C12:0) (periplasm), EC 3.1.1.4
   H2O + 1,2-didodecanoyl-sn-glycerol 3-phosphate → 1-dodecanoyl-sn-glycerol 3-phosphate + Dodecanoate (n-C12:0) + H+  (periplasm)
   Genes: WP_084594058.1

87. Lysophospholipase L1 (2-acylglycerophosphotidate, n-C12:0) (periplasm), EC 3.1.1.5
   1-dodecanoyl-sn-glycerol 3-phosphate + H2O → Dodecanoate (n-C12:0) + Glycerol 3-phosphate + H+  (periplasm)
   Genes: WP_018718710.1

88. Phospholipase A2 (phosphatidylglycerol, n-C12:0) (periplasm)
   H2O + Phosphatidylglycerol (didodecanoyl, n-C12:0) → 1-Acyl-sn-glycero-3-phosphoglycerol (n-C12:0) + Dodecanoate (n-C12:0) + H+  (periplasm)
   Genes: WP_084594058.1

89. Lysophospholipase L1 (2-acylglycerophosphoglycerol, n-C12:0) (periplasm)
   1-Acyl-sn-glycero-3-phosphoglycerol (n-C12:0) + H2O → Dodecanoate (n-C12:0) + Glycerophosphoglycerol + H+  (periplasm)
   Genes: WP_018718710.1

90. Cardiolipin synthase (periplasmic, n-C14:0)
   2 Phosphatidylglycerol (ditetradecanoyl, n-C14:0) ⇌ Cardiolipin (tetratetradecanoyl, n-C14:0) + Glycerol  (periplasm)
   Genes: WP_018718142.1 or WP_018719706.1

91. Cardiolipin hydrolase (periplasm, n-C14:0)
   Cardiolipin (tetratetradecanoyl, n-C14:0) + H2O → H+ + 1,2-ditetradecanoyl-sn-glycerol 3-phosphate + Phosphatidylglycerol (ditetradecanoyl, n-C14:0)  (periplasm)

92. Phospholipase A2 (phosphatidate, n-C14:0) (periplasm), EC 3.1.1.4
   H2O + 1,2-ditetradecanoyl-sn-glycerol 3-phosphate → 1-tetradecanoyl-sn-glycerol 3-phosphate + H+ + Tetradecanoate (n-C14:0)  (periplasm)
   Genes: WP_084594058.1

93. Lysophospholipase L1 (2-acylglycerophosphotidate, n-C14:0) (periplasm), EC 3.1.1.5
   1-tetradecanoyl-sn-glycerol 3-phosphate + H2O → Glycerol 3-phosphate + H+ + Tetradecanoate (n-C14:0)  (periplasm)
   Genes: WP_018718710.1

94. Phospholipase A2 (phosphatidylglycerol, n-C14:0) (periplasm)
   H2O + Phosphatidylglycerol (ditetradecanoyl, n-C14:0) → 1-Acyl-sn-glycero-3-phosphoglycerol (n-C14:0) + H+ + Tetradecanoate (n-C14:0)  (periplasm)
   Genes: WP_084594058.1

95. Lysophospholipase L1 (2-acylglycerophosphoglycerol, n-C14:0) (periplasm)
   1-Acyl-sn-glycero-3-phosphoglycerol (n-C14:0) + H2O → Glycerophosphoglycerol + H+ + Tetradecanoate (n-C14:0)  (periplasm)
   Genes: WP_018718710.1

96. Cardiolipin synthase (periplasmic, n-C14:1)
   2 Phosphatidylglycerol (ditetradec-7-enoyl, n-C14:1) ⇌ Cardiolipin (tetratetradec-7-enoyl, n-C14:1) + Glycerol  (periplasm)
   Genes: WP_018718142.1 or WP_018719706.1

97. Cardiolipin hydrolase (periplasm, n-C14:1)
   Cardiolipin (tetratetradec-7-enoyl, n-C14:1) + H2O → H+ + 1,2-ditetradec-7-enoyl-sn-glycerol 3-phosphate + Phosphatidylglycerol (ditetradec-7-enoyl, n-C14:1)  (periplasm)

98. Phospholipase A2 (phosphatidate, n-C14:1) (periplasm), EC 3.1.1.4
   H2O + 1,2-ditetradec-7-enoyl-sn-glycerol 3-phosphate → 1-tetradec-7-enoyl-sn-glycerol 3-phosphate + H+ + Tetradecenoate (n-C14:1)  (periplasm)
   Genes: WP_084594058.1

99. Lysophospholipase L1 (2-acylglycerophosphotidate, n-C14:1) (periplasm), EC 3.1.1.5
   1-tetradec-7-enoyl-sn-glycerol 3-phosphate + H2O → Glycerol 3-phosphate + H+ + Tetradecenoate (n-C14:1)  (periplasm)
   Genes: WP_018718710.1

100. Phospholipase A2 (phosphatidylglycerol, n-C14:1) (periplasm)
   H2O + Phosphatidylglycerol (ditetradec-7-enoyl, n-C14:1) → 1-Acyl-sn-glycero-3-phosphoglycerol (n-C14:1) + H+ + Tetradecenoate (n-C14:1)  (periplasm)
   Genes: WP_084594058.1

101. Lysophospholipase L1 (2-acylglycerophosphoglycerol, n-C14:1) (periplasm)
   1-Acyl-sn-glycero-3-phosphoglycerol (n-C14:1) + H2O → Glycerophosphoglycerol + H+ + Tetradecenoate (n-C14:1)  (periplasm)
   Genes: WP_018718710.1

102. Cardiolipin synthase (periplasmic, n-C16:0)
   2 Phosphatidylglycerol (dihexadecanoyl, n-C16:0) ⇌ Cardiolipin (tetrahexadecanoyl, n-C16:0) + Glycerol  (periplasm)
   Genes: WP_018718142.1 or WP_018719706.1

103. Cardiolipin hydrolase (periplasm, n-C16:0)
   Cardiolipin (tetrahexadecanoyl, n-C16:0) + H2O → H+ + 1,2-dihexadecanoyl-sn-glycerol 3-phosphate + Phosphatidylglycerol (dihexadecanoyl, n-C16:0)  (periplasm)

104. Phospholipase A2 (phosphatidate, n-C16:0) (periplasm), EC 3.1.1.4
   H2O + 1,2-dihexadecanoyl-sn-glycerol 3-phosphate → 1-hexadecanoyl-sn-glycerol 3-phosphate + H+ + Hexadecanoate (n-C16:0)  (periplasm)
   Genes: WP_084594058.1

105. Lysophospholipase L1 (2-acylglycerophosphotidate, n-C16:0) (periplasm), EC 3.1.1.5
   1-hexadecanoyl-sn-glycerol 3-phosphate + H2O → Glycerol 3-phosphate + H+ + Hexadecanoate (n-C16:0)  (periplasm)
   Genes: WP_018718710.1

106. Phospholipase A2 (phosphatidylglycerol, n-C16:0) (periplasm)
   H2O + Phosphatidylglycerol (dihexadecanoyl, n-C16:0) → 1-Acyl-sn-glycero-3-phosphoglycerol (n-C16:0) + H+ + Hexadecanoate (n-C16:0)  (periplasm)
   Genes: WP_084594058.1

107. Lysophospholipase L1 (2-acylglycerophosphoglycerol, n-C16:0) (periplasm)
   1-Acyl-sn-glycero-3-phosphoglycerol (n-C16:0) + H2O → Glycerophosphoglycerol + H+ + Hexadecanoate (n-C16:0)  (periplasm)
   Genes: WP_018718710.1

108. Cardiolipin synthase (periplasmic, n-C16:1)
   2 Phosphatidylglycerol (dihexadec-9-enoyl, n-C16:1) ⇌ Cardiolipin (tetrahexadec-9-enoyl, n-C16:1) + Glycerol  (periplasm)
   Genes: WP_018718142.1 or WP_018719706.1

109. Cardiolipin hydrolase (periplasm, n-C16:1)
   Cardiolipin (tetrahexadec-9-enoyl, n-C16:1) + H2O → H+ + 1,2-dihexadec-9-enoyl-sn-glycerol 3-phosphate + Phosphatidylglycerol (dihexadec-9-enoyl, n-C16:1)  (periplasm)

110. Phospholipase A2 (phosphatidate, n-C16:1) (periplasm)
   H2O + 1,2-dihexadec-9-enoyl-sn-glycerol 3-phosphate → 1-hexadec-9-enoyl-sn-glycerol 3-phosphate + H+ + Hexadecenoate (n-C16:1)  (periplasm)
   Genes: WP_084594058.1

111. Lysophospholipase L1 (2-acylglycerophosphotidate, n-C16:1) (periplasm)
   1-hexadec-9-enoyl-sn-glycerol 3-phosphate + H2O → Glycerol 3-phosphate + H+ + Hexadecenoate (n-C16:1)  (periplasm)
   Genes: WP_018718710.1

112. Phospholipase A2 (phosphatidylglycerol, n-C16:1) (periplasm)
   H2O + Phosphatidylglycerol (dihexadec-9-enoyl, n-C16:1) → 1-Acyl-sn-glycero-3-phosphoglycerol (n-C16:1) + H+ + Hexadecenoate (n-C16:1)  (periplasm)
   Genes: WP_084594058.1

113. Lysophospholipase L1 (2-acylglycerophosphoglycerol, n-C16:1) (periplasm)
   1-Acyl-sn-glycero-3-phosphoglycerol (n-C16:1) + H2O → Glycerophosphoglycerol + H+ + Hexadecenoate (n-C16:1)  (periplasm)
   Genes: WP_018718710.1

114. Cardiolipin synthase (periplasmic, n-C18:0)
   2 Phosphatidylglycerol (dioctadecanoyl, n-C18:0) ⇌ Cardiolipin (tetraoctadecanoyl, n-C18:0) + Glycerol  (periplasm)
   Genes: WP_018718142.1 or WP_018719706.1

115. Cardiolipin hydrolase (periplasm, n-C18:0)
   Cardiolipin (tetraoctadecanoyl, n-C18:0) + H2O → H+ + 1,2-dioctadecanoyl-sn-glycerol 3-phosphate + Phosphatidylglycerol (dioctadecanoyl, n-C18:0)  (periplasm)

116. Phospholipase A2 (phosphatidate, n-C18:0) (periplasm), EC 3.1.1.4
   H2O + 1,2-dioctadecanoyl-sn-glycerol 3-phosphate → 1-octadecanoyl-sn-glycerol 3-phosphate + H+ + Octadecanoate (n-C18:0)  (periplasm)
   Genes: WP_084594058.1

117. Lysophospholipase L1 (2-acylglycerophosphotidate, n-C18:0) (periplasm), EC 3.1.1.5
   1-octadecanoyl-sn-glycerol 3-phosphate + H2O → Glycerol 3-phosphate + H+ + Octadecanoate (n-C18:0)  (periplasm)
   Genes: WP_018718710.1

118. Phospholipase A2 (phosphatidylglycerol, n-C18:0) (periplasm)
   H2O + Phosphatidylglycerol (dioctadecanoyl, n-C18:0) → 1-Acyl-sn-glycero-3-phosphoglycerol (n-C18:0) + H+ + Octadecanoate (n-C18:0)  (periplasm)
   Genes: WP_084594058.1

119. Lysophospholipase L1 (2-acylglycerophosphoglycerol, n-C18:0) (periplasm)
   1-Acyl-sn-glycero-3-phosphoglycerol (n-C18:0) + H2O → Glycerophosphoglycerol + H+ + Octadecanoate (n-C18:0)  (periplasm)
   Genes: WP_018718710.1

120. Cardiolipin synthase (periplasmic, n-C18:1)
   2 Phosphatidylglycerol (dioctadec-11-enoyl, n-C18:1) ⇌ Cardiolipin (tetraoctadec-11-enoyl, n-C18:1) + Glycerol  (periplasm)
   Genes: WP_018718142.1 or WP_018719706.1

121. Cardiolipin hydrolase (periplasm, n-C18:1)
   Cardiolipin (tetraoctadec-11-enoyl, n-C18:1) + H2O → H+ + 1,2-dioctadec-11-enoyl-sn-glycerol 3-phosphate + Phosphatidylglycerol (dioctadec-11-enoyl, n-C18:1)  (periplasm)

122. Phospholipase A2 (phosphatidate, n-C18:1) (periplasm)
   H2O + 1,2-dioctadec-11-enoyl-sn-glycerol 3-phosphate → 1-octadec-11-enoyl-sn-glycerol 3-phosphate + H+ + Octadecenoate (n-C18:1)  (periplasm)
   Genes: WP_084594058.1

123. Lysophospholipase L1 (2-acylglycerophosphotidate, n-C18:1) (periplasm)
   1-octadec-11-enoyl-sn-glycerol 3-phosphate + H2O → Glycerol 3-phosphate + H+ + Octadecenoate (n-C18:1)  (periplasm)
   Genes: WP_018718710.1

124. Phospholipase A2 (phosphatidylglycerol, n-C18:1) (periplasm)
   H2O + Phosphatidylglycerol (dioctadec-11-enoyl, n-C18:1) → 1-Acyl-sn-glycero-3-phosphoglycerol (n-C18:1) + H+ + Octadecenoate (n-C18:1)  (periplasm)
   Genes: WP_084594058.1

125. Lysophospholipase L1 (2-acylglycerophosphoglycerol, n-C18:1) (periplasm)
   1-Acyl-sn-glycero-3-phosphoglycerol (n-C18:1) + H2O → Glycerophosphoglycerol + H+ + Octadecenoate (n-C18:1)  (periplasm)
   Genes: WP_018718710.1

126. Phosphatidylglycerol phosphate phosphatase (periplasm, n-C14:0)
   H2O + Phosphatidylglycerophosphate (ditetradecanoyl, n-C14:0) → Phosphatidylglycerol (ditetradecanoyl, n-C14:0) + Phosphate  (periplasm)
   Genes: WP_018716343.1 or WP_018719740.1

127. Phosphatidylglycerol phosphate phosphatase (periplasm, n-C14:1)
   H2O + Phosphatidylglycerophosphate (ditetradec-7-enoyl, n-C14:1) → Phosphatidylglycerol (ditetradec-7-enoyl, n-C14:1) + Phosphate  (periplasm)
   Genes: WP_018716343.1 or WP_018719740.1

128. Phosphatidylglycerol phosphate phosphatase (periplasm, n-C16:0), EC 3.1.3.27
   H2O + Phosphatidylglycerophosphate (dihexadecanoyl, n-C16:0) → Phosphatidylglycerol (dihexadecanoyl, n-C16:0) + Phosphate  (periplasm)
   Genes: WP_018716343.1 or WP_018719740.1

129. Phosphatidylglycerol phosphate phosphatase (periplasm, n-C16:1), EC 3.1.3.27
   H2O + Phosphatidylglycerophosphate (dihexadec-9-enoyl, n-C16:1) → Phosphatidylglycerol (dihexadec-9-enoyl, n-C16:1) + Phosphate  (periplasm)
   Genes: WP_018716343.1 or WP_018719740.1

130. Phosphatidylglycerol phosphate phosphatase (periplasm, n-C18:0), EC 3.1.3.27
   H2O + Phosphatidylglycerophosphate (dioctadecanoyl, n-C18:0) → Phosphatidylglycerol (dioctadecanoyl, n-C18:0) + Phosphate  (periplasm)
   Genes: WP_018716343.1 or WP_018719740.1

131. Phosphatidylglycerol phosphate phosphatase (periplasm, n-C18:1), EC 3.1.3.27
   H2O + Phosphatidylglycerophosphate (dioctadec-11-enoyl, n-C18:1) → Phosphatidylglycerol (dioctadec-11-enoyl, n-C18:1) + Phosphate  (periplasm)
   Genes: WP_018716343.1 or WP_018719740.1

132. Phospholipase A2 (phosphatidylethanolamine, n-C12:0) (periplasm)
   H2O + Phosphatidylethanolamine (didodecanoyl, n-C12:0) → 1-Acyl-sn-glycero-3-phosphoethanolamine (n-C12:0) + Dodecanoate (n-C12:0) + H+  (periplasm)
   Genes: WP_084594058.1

133. Lysophospholipase L1 (2-acylglycerophosphoethanolamine, n-C12:0) (periplasm)
   1-Acyl-sn-glycero-3-phosphoethanolamine (n-C12:0) + H2O → Dodecanoate (n-C12:0) + Sn-Glycero-3-phosphoethanolamine + H+  (periplasm)
   Genes: WP_018718710.1

134. Phospholipase A2 (phosphatidylethanolamine, n-C14:0) (periplasm)
   H2O + Phosphatidylethanolamine (ditetradecanoyl, n-C14:0) → 1-Acyl-sn-glycero-3-phosphoethanolamine (n-C14:0) + H+ + Tetradecanoate (n-C14:0)  (periplasm)
   Genes: WP_084594058.1

135. Lysophospholipase L1 (2-acylglycerophosphoethanolamine, n-C14:0) (periplasm)
   1-Acyl-sn-glycero-3-phosphoethanolamine (n-C14:0) + H2O → Sn-Glycero-3-phosphoethanolamine + H+ + Tetradecanoate (n-C14:0)  (periplasm)
   Genes: WP_018718710.1

136. Phospholipase A2 (phosphatidylethanolamine, n-C14:1) (periplasm)
   H2O + Phosphatidylethanolamine (ditetradec-7-enoyl, n-C14:1) → 1-Acyl-sn-glycero-3-phosphoethanolamine (n-C14:1) + H+ + Tetradecenoate (n-C14:1)  (periplasm)
   Genes: WP_084594058.1

137. Lysophospholipase L1 (2-acylglycerophosphoethanolamine, n-C14:1) (periplasm)
   1-Acyl-sn-glycero-3-phosphoethanolamine (n-C14:1) + H2O → Sn-Glycero-3-phosphoethanolamine + H+ + Tetradecenoate (n-C14:1)  (periplasm)
   Genes: WP_018718710.1

138. Phospholipase A2 (phosphatidylethanolamine, n-C16:0) (periplasm)
   H2O + Phosphatidylethanolamine (dihexadecanoyl, n-C16:0) → 1-Acyl-sn-glycero-3-phosphoethanolamine (n-C16:0) + H+ + Hexadecanoate (n-C16:0)  (periplasm)
   Genes: WP_084594058.1

139. Lysophospholipase L1 (2-acylglycerophosphoethanolamine, n-C16:0) (periplasm)
   1-Acyl-sn-glycero-3-phosphoethanolamine (n-C16:0) + H2O → Sn-Glycero-3-phosphoethanolamine + H+ + Hexadecanoate (n-C16:0)  (periplasm)
   Genes: WP_018718710.1

140. Phospholipase A2 (phosphatidylethanolamine, n-C16:1) (periplasm)
   H2O + Phosphatidylethanolamine (dihexadec-9enoyl, n-C16:1) → 1-Acyl-sn-glycero-3-phosphoethanolamine (n-C16:1) + H+ + Hexadecenoate (n-C16:1)  (periplasm)
   Genes: WP_084594058.1

141. Lysophospholipase L1 (2-acylglycerophosphoethanolamine, n-C16:1) (periplasm)
   1-Acyl-sn-glycero-3-phosphoethanolamine (n-C16:1) + H2O → Sn-Glycero-3-phosphoethanolamine + H+ + Hexadecenoate (n-C16:1)  (periplasm)
   Genes: WP_018718710.1

142. Phospholipase A2 (phosphatidylethanolamine, n-C18:0) (periplasm)
   H2O + Phosphatidylethanolamine (dioctadecanoyl, n-C18:0) → 1-Acyl-sn-glycero-3-phosphoethanolamine (n-C18:0) + H+ + Octadecanoate (n-C18:0)  (periplasm)
   Genes: WP_084594058.1

143. Lysophospholipase L1 (2-acylglycerophosphoethanolamine, n-C18:0) (periplasm)
   1-Acyl-sn-glycero-3-phosphoethanolamine (n-C18:0) + H2O → Sn-Glycero-3-phosphoethanolamine + H+ + Octadecanoate (n-C18:0)  (periplasm)
   Genes: WP_018718710.1

144. Phospholipase A2 (phosphatidylethanolamine, n-C18:1) (periplasm)
   H2O + Phosphatidylethanolamine (dioctadec-11-enoyl, n-C18:1) → 1-Acyl-sn-glycero-3-phosphoethanolamine (n-C18:1) + H+ + Octadecenoate (n-C18:1)  (periplasm)
   Genes: WP_084594058.1

145. Lysophospholipase L1 (2-acylglycerophosphoethanolamine, n-C18:1) (periplasm)
   1-Acyl-sn-glycero-3-phosphoethanolamine (n-C18:1) + H2O → Sn-Glycero-3-phosphoethanolamine + H+ + Octadecenoate (n-C18:1)  (periplasm)
   Genes: WP_018718710.1